A KEGG organism pathway
Organism: Spirosoma linguale (Prokaryotes > Bacteria > Bacteroidota > Spirosoma)
Derived from the reference map by orthology, which does not show that the pathway is active here.

Reactions
  L-Tyrosine => L-Tyrosyl-tRNA(Tyr). ATP + L-Tyrosine + tRNA(Tyr) <=> AMP + Diphosphate + L-Tyrosyl-tRNA(Tyr) (R02918, EC 6.1.1.1). Catalysed by tyrosyl-tRNA synthetase: Slin_1102.
  L-Alanine => L-Alanyl-tRNA. ATP + L-Alanine + tRNA(Ala) <=> AMP + Diphosphate + L-Alanyl-tRNA (R03038, EC 6.1.1.7). Catalysed by alanyl-tRNA synthetase: Slin_2378.
  L-Arginine => L-Arginyl-tRNA(Arg). ATP + L-Arginine + tRNA(Arg) <=> AMP + Diphosphate + L-Arginyl-tRNA(Arg) (R03646, EC 6.1.1.19). Catalysed by arginyl-tRNA synthetase: Slin_0039.
  L-Asparagine => L-Asparaginyl-tRNA(Asn). ATP + L-Asparagine + tRNA(Asn) <=> AMP + Diphosphate + L-Asparaginyl-tRNA(Asn) (R03648, EC 6.1.1.22). Catalysed by asparaginyl-tRNA synthetase: Slin_2442.
  L-Asparaginyl-tRNA(Asn) => L-Aspartyl-tRNA(Asn). L-Asparaginyl-tRNA(Asn) + L-Glutamate + Orthophosphate + ADP <=> L-Aspartyl-tRNA(Asn) + L-Glutamine + ATP + H2O (R04212, EC 6.3.5.6). Catalysed by aspartyl-tRNA(Asn)/glutamyl-tRNA(Gln) amidotransferase subunit A: Slin_4499; aspartyl-tRNA(Asn)/glutamyl-tRNA(Gln) amidotransferase subunit B: Slin_5958; aspartyl-tRNA(Asn)/glutamyl-tRNA(Gln) amidotransferase subunit C: Slin_5449.
  L-Cysteine => L-Cysteinyl-tRNA(Cys). ATP + L-Cysteine + tRNA(Cys) <=> AMP + Diphosphate + L-Cysteinyl-tRNA(Cys) (R03650, EC 6.1.1.16). Catalysed by cysteinyl-tRNA synthetase: Slin_5552.
  L-Glutamine => Glutaminyl-tRNA. ATP + L-Glutamine + tRNA(Gln) <=> AMP + Diphosphate + Glutaminyl-tRNA (R03652, EC 6.1.1.18). Catalysed by glutaminyl-tRNA synthetase: Slin_2363.
  Glutaminyl-tRNA => L-Glutamyl-tRNA(Gln). Glutaminyl-tRNA + L-Glutamate + Orthophosphate + ADP <=> L-Glutamyl-tRNA(Gln) + L-Glutamine + ATP + H2O (R03905, EC 6.3.5.7). Catalysed by aspartyl-tRNA(Asn)/glutamyl-tRNA(Gln) amidotransferase subunit A: Slin_4499; aspartyl-tRNA(Asn)/glutamyl-tRNA(Gln) amidotransferase subunit B: Slin_5958; aspartyl-tRNA(Asn)/glutamyl-tRNA(Gln) amidotransferase subunit C: Slin_5449.
  Glycine => Glycyl-tRNA(Gly). ATP + Glycine + tRNA(Gly) <=> AMP + Diphosphate + Glycyl-tRNA(Gly) (R03654, EC 6.1.1.14). Catalysed by glycyl-tRNA synthetase: Slin_1692.
  L-Histidine => L-Histidyl-tRNA(His). ATP + L-Histidine + tRNA(His) <=> AMP + Diphosphate + L-Histidyl-tRNA(His) (R03655, EC 6.1.1.21). Catalysed by histidyl-tRNA synthetase: Slin_2008.
  L-Isoleucine => L-Isoleucyl-tRNA(Ile). ATP + L-Isoleucine + tRNA(Ile) <=> AMP + Diphosphate + L-Isoleucyl-tRNA(Ile) (R03656, EC 6.1.1.5). Catalysed by isoleucyl-tRNA synthetase: Slin_0044.
  L-Leucine => L-Leucyl-tRNA. ATP + L-Leucine + tRNA(Leu) <=> AMP + Diphosphate + L-Leucyl-tRNA (R03657, EC 6.1.1.4). Catalysed by leucyl-tRNA synthetase: Slin_1712.
  L-Lysine => L-Lysyl-tRNA. ATP + L-Lysine + tRNA(Lys) <=> AMP + Diphosphate + L-Lysyl-tRNA (R03658, EC 6.1.1.6). Catalysed by lysyl-tRNA synthetase, class II: Slin_6390.
  L-Methionine => L-Methionyl-tRNA. ATP + L-Methionine + tRNA(Met) <=> AMP + Diphosphate + L-Methionyl-tRNA (R03659, EC 6.1.1.10). Catalysed by methionyl-tRNA synthetase: Slin_1471.
  L-Methionyl-tRNA + 10-Formyltetrahydrofolate <=> Tetrahydrofolate + N-Formylmethionyl-tRNA (R03940, EC 2.1.2.9). Catalysed by methionyl-tRNA formyltransferase: Slin_1053, Slin_2588.
  L-Phenylalanine => L-Phenylalanyl-tRNA(Phe). ATP + L-Phenylalanine + tRNA(Phe) <=> AMP + Diphosphate + L-Phenylalanyl-tRNA(Phe) (R03660, EC 6.1.1.20). Catalysed by phenylalanyl-tRNA synthetase alpha chain: Slin_0502; phenylalanyl-tRNA synthetase beta chain: Slin_0287.
  L-Proline => L-Prolyl-tRNA(Pro). ATP + L-Proline + tRNA(Pro) <=> AMP + Diphosphate + L-Prolyl-tRNA(Pro) (R03661, EC 6.1.1.15). Catalysed by prolyl-tRNA synthetase: Slin_2310.
  L-Serine => L-Seryl-tRNA(Ser). ATP + L-Serine + tRNA(Ser) <=> AMP + Diphosphate + L-Seryl-tRNA(Ser) (R03662, EC 6.1.1.11). Catalysed by seryl-tRNA synthetase: Slin_5630.
  L-Threonine => L-Threonyl-tRNA(Thr). ATP + L-Threonine + tRNA(Thr) <=> AMP + Diphosphate + L-Threonyl-tRNA(Thr) (R03663, EC 6.1.1.3). Catalysed by threonyl-tRNA synthetase: Slin_2219.
  L-Tryptophan => L-Tryptophanyl-tRNA(Trp). ATP + L-Tryptophan + tRNA(Trp) <=> AMP + Diphosphate + L-Tryptophanyl-tRNA(Trp) (R03664, EC 6.1.1.2). Catalysed by tryptophanyl-tRNA synthetase: Slin_2912.
  L-Valine => L-Valyl-tRNA(Val). ATP + L-Valine + tRNA(Val) <=> AMP + Diphosphate + L-Valyl-tRNA(Val) (R03665, EC 6.1.1.9). Catalysed by valyl-tRNA synthetase: Slin_5529.
  L-Aspartate => L-Aspartyl-tRNA(Asp). tRNA(Asp) + L-Aspartate + ATP <=> L-Aspartyl-tRNA(Asp) + Diphosphate + AMP (R05577, EC 6.1.1.12). Catalysed by aspartyl-tRNA synthetase: Slin_4178.
  L-Glutamate => L-Glutamyl-tRNA(Glu). tRNA(Glu) + L-Glutamate + ATP <=> L-Glutamyl-tRNA(Glu) + Diphosphate + AMP (R05578, EC 6.1.1.17). Catalysed by glutamyl-tRNA synthetase: Slin_4891.
  L-Serine => L-Seryl-tRNA(Sec). ATP + L-Serine + tRNA(Sec) <=> AMP + Diphosphate + L-Seryl-tRNA(Sec) (R08218, EC 6.1.1.11). Catalysed by seryl-tRNA synthetase: Slin_5630.
  L-Seryl-tRNA(Sec) => L-Selenocysteinyl-tRNA(Sec). L-Seryl-tRNA(Sec) + Selenophosphoric acid <=> L-Selenocysteinyl-tRNA(Sec) + Orthophosphate (R08219, EC 2.9.1.1). Catalysed by L-seryl-tRNA(Ser) seleniumtransferase: Slin_3964, Slin_3968.

Other genes on the map
  Slin_R0002: tRNA-Ala [K14218]
  Slin_R0045: tRNA-Ala [K14218]
  Slin_R0001: tRNA-Arg [K14219]
  Slin_R0021: tRNA-Arg [K14219]
  Slin_R0050: tRNA-Arg [K14219]
  Slin_R0051: tRNA-Arg [K14219]
  Slin_R0058: tRNA-Arg [K14219]
  Slin_R0032: tRNA-Asn [K14220]
  Slin_R0026: tRNA-Asp [K14221]
  Slin_R0029: tRNA-Cys [K14222]
  Slin_R0049: tRNA-Cys [K14222]
  Slin_R0027: tRNA-Gln [K14223]
  Slin_R0028: tRNA-Gln [K14223]
  Slin_R0038: tRNA-Gln [K14223]
  Slin_R0018: tRNA-Glu [K14224]
  Slin_R0063: tRNA-Glu [K14224]
  Slin_R0036: tRNA-Gly [K14225]
  Slin_R0052: tRNA-Gly [K14225]
  Slin_R0056: tRNA-Gly [K14225]
  Slin_R0041: tRNA-His [K14226]
  Slin_R0044: tRNA-Ile [K14227]
  Slin_R0003: tRNA-Leu [K14228]
  Slin_R0008: tRNA-Leu [K14228]
  Slin_R0009: tRNA-Leu [K14228]
  Slin_R0040: tRNA-Leu [K14228]
  Slin_R0057: tRNA-Leu [K14228]
  Slin_R0010: tRNA-Lys [K14229]
  Slin_R0017: tRNA-Lys [K14229]
  Slin_R0011: tRNA-Met [K14230]
  Slin_R0060: tRNA-Met [K14230]
  Slin_R0048: tRNA-Phe [K14231]
  Slin_R0022: tRNA-Pro [K14232]
  Slin_R0031: tRNA-Pro [K14232]
  Slin_R0039: tRNA-Pro [K14232]
  Slin_R0042: tRNA-Pro [K14232]
  Slin_R0012: tRNA-Ser [K14233]
  Slin_R0013: tRNA-Ser [K14233]
  Slin_R0015: tRNA-Ser [K14233]
  Slin_R0023: tRNA-Ser [K14233]
  Slin_R0024: tRNA-Thr [K14234]
  Slin_R0033: tRNA-Thr [K14234]
  Slin_R0035: tRNA-Thr [K14234]
  Slin_R0034: tRNA-Trp [K14235]
  Slin_R0030: tRNA-Tyr [K14236]
  Slin_R0037: tRNA-Tyr [K14236]
  Slin_R0014: tRNA-Val [K14237]
  Slin_R0059: tRNA-Val [K14237]

The pathway described above: Aminoacyl-tRNA biosynthesis - Spirosoma linguale
KEGG pathway sli00970
Class: Genetic Information Processing > Translation
